# Amino acid metabolism > biosynthesis > shikimate family > tryptophan > indole-3-glycerol phosphate synthase

Organism: Allium sativum
Source: MapMan bin assignment (PLAZA 5.0)

Genes assigned to this bin (5):
Asa0G05290, Asa1G00021, Asa2G06969, Asa2G06970, Asa8G00220

Identifier: 4.1.5.3.4
Parent bin: Amino acid metabolism > biosynthesis > shikimate family > tryptophan
